Pathway: Lysine degradation - Pragia fontium
KEGG pathway pfq00310
Organism: Pragia fontium (Prokaryotes > Bacteria > Enterobacteria > Pragia)
Genes are placed on KEGG's reference pathway by orthology. The organism may not use every step.
Class: Metabolism > Amino acid metabolism

Reactions:
5-Oxopentanoate <=> Glutarate. 5-Oxopentanoate + NAD+ + H2O <=> Glutarate + NADH + H+ (R02401, EC 1.2.1.20). Catalysed by succinate-semialdehyde dehydrogenase / glutarate-semialdehyde dehydrogenase: QQ39_07610, gabD (QQ39_00545), gabD (QQ39_14480).
Acetoacetyl-CoA => Acetyl-CoA. 2 Acetyl-CoA <=> CoA + Acetoacetyl-CoA (R00238, EC 2.3.1.9). Catalysed by acetyl-CoA C-acetyltransferase: QQ39_16030, QQ39_16145, QQ39_01770.
L-Lysine <=> D-Lysine (R00460, EC 5.1.1.10). Catalysed by amino-acid racemase: QQ39_11425; amino-acid racemase: QQ39_00895.
Delta1-Piperideine-2-carboxylate => L-Pipecolate. L-Pipecolate + NADP+ <=> Delta1-Piperideine-2-carboxylate + NADPH + H+ (R02203, EC 1.5.1.21). Catalysed by delta1-piperideine-2-carboxylate reductase: QQ39_16045.
(R)-2-Hydroxyglutarate <=> 2-Oxoglutarate (R13036, EC 1.1.-.-). Catalysed by (R)-2-hydroxyglutarate dehydrogenase: QQ39_08535.
[Dihydrolipoyllysine-residue succinyltransferase] S-glutaryldihydrolipoyllysine => Glutaryl-CoA. Glutaryl-CoA + Enzyme N6-(dihydrolipoyl)lysine <=> CoA + [Dihydrolipoyllysine-residue succinyltransferase] S-glutaryldihydrolipoyllysine (R02571, EC 2.3.1.61). Catalysed by 2-oxoglutarate dehydrogenase E2 component (dihydrolipoamide succinyltransferase): QQ39_07330.
Enzyme N6-(dihydrolipoyl)lysine => Enzyme N6-(lipoyl)lysine. Enzyme N6-(dihydrolipoyl)lysine + NAD+ <=> Enzyme N6-(lipoyl)lysine + NADH + H+ (R07618, EC 1.8.1.4). Catalysed by dihydrolipoyl dehydrogenase: QQ39_16700, QQ39_04600.
(S)-5-Amino-3-oxohexanoic acid => Acetoacetate + L-3-Aminobutyryl-CoA. (S)-5-Amino-3-oxohexanoic acid + Acetyl-CoA <=> L-3-Aminobutyryl-CoA + Acetoacetate (R10564, EC 2.3.1.247). Catalysed by 3-keto-5-aminohexanoate cleavage enzyme: QQ39_16150.
Acetoacetate + Butanoyl-CoA => Acetoacetyl-CoA. Butanoyl-CoA + Acetoacetate <=> Butanoic acid + Acetoacetyl-CoA (R01365, EC 2.8.3.9). Catalysed by acetate CoA/acetoacetate CoA-transferase alpha subunit: QQ39_16015, QQ39_16140; acetate CoA/acetoacetate CoA-transferase beta subunit: QQ39_16020, QQ39_16135.
